Ribosome 30S subunit in Candidate division SR1 bacterium Aalborg AAW-1

Genome GCA_001007975.1 (Other_Bacteria); 20 of 21 orthologous groups present.

- RpsA, Ribosomal protein S1 (COG0539): XF24_00173 (AKH32537.1, 363 aa), XF24_00293 (AKH32649.1, 887 aa)
- RpsB, Ribosomal protein S2 (COG0052): XF24_00363 (AKH32704.1, 219 aa)
- RpsC, Ribosomal protein S3 (COG0092): XF24_00513 (AKH32842.1, 227 aa)
- RpsD, Ribosomal protein S4 or related protein (COG0522): XF24_00451 (AKH32784.1, 206 aa)
- RpsE, Ribosomal protein S5 (COG0098): XF24_00524 (AKH32853.1, 203 aa)
- RpsF, Ribosomal protein S6 (COG0360): XF24_00360 (AKH32701.1, 125 aa)
- RpsG, Ribosomal protein S7 (COG0049): XF24_00389 (AKH32729.1, 154 aa)
- RpsH, Ribosomal protein S8 (COG0096): XF24_00521 (AKH32850.1, 133 aa)
- RpsI, Ribosomal protein S9 (COG0103): XF24_00455 (AKH32788.1, 137 aa)
- RpsJ, Ribosomal protein S10 (COG0051): XF24_00506 (AKH32835.1, 112 aa)
- RpsK, Ribosomal protein S11 (COG0100): XF24_00450 (AKH32783.1, 131 aa)
- RpsL, Ribosomal protein S12 (COG0048): XF24_00390 (AKH32730.1, 138 aa)
- RpsM, Ribosomal protein S13 (COG0099): XF24_00449 (AKH32782.1, 120 aa)
- RpsN, Ribosomal protein S14 (COG0199): XF24_00520 (AKH32849.1, 75 aa)
- RpsO, Ribosomal protein S15P/S13E (COG0184): XF24_00174 (AKH32538.1, 99 aa)
- RpsP, Ribosomal protein S16 (COG0228): XF24_00259 (AKH32619.1, 100 aa)
- RpsQ, Ribosomal protein S17 (COG0186): XF24_00516 (AKH32845.1, 86 aa)
- RpsR, Ribosomal protein S18 (COG0238): XF24_00359 (AKH32700.1, 69 aa)
- RpsS, Ribosomal protein S19 (COG0185): XF24_00511 (AKH32840.1, 85 aa)
- RpsT, Ribosomal protein S20 (COG0268): XF24_00335 (AKH32681.1, 87 aa)
Not found in this genome: RpsU (COG0828)
